Organism: Eubacterium ramulus ATCC 29099. Proteins placed by automatic annotation (unreviewed entries).

Sub-pathway: XMP from xanthine
Step 1 of 1: xanthine phosphoribosyltransferase (EC 2.4.2.22). Genes: xpt (HMPREF0373_00627, U2PJA7)
  XMP + diphosphate = xanthine + 5-phospho-alpha-D-ribose 1-diphosphate [RHEA:10800]

Pathway: XMP biosynthesis via salvage pathway (purine metabolism) in Eubacterium ramulus ATCC 29099.
